Pathway: Mycolic acid biosynthesis - Brucepastera parasyntrophica
KEGG pathway bpaa00074
Organism: Brucepastera parasyntrophica (Prokaryotes > Bacteria > Spirochaetota > Brucepastera)
Projected from a reference pathway through KEGG orthologs, so not all of it need apply to this organism.
Class: Metabolism > Lipid metabolism

Mycolic acids are alpha-alkyl, beta-hydroxy long-chain fatty acids, which are essential components of the cell walls of mycobacteria and related bacteria such as Nocardia and Rhodococcus. The structures of mycolic acids are composed of a meromycolic chain and an alpha-branch. Functional groups and carbon chain lengths vary depending on the genus, species and strain levels of bacteria. Corynebacteria also synthesize mycolic acids, called corynomycolic acids, which are shorter and less modified than mycobacterial mycolic acids. In mycobacteria, the biosynthetic pathway starts with de novo synthesis and elongation of fatty acids by FAS I and FAS II, respectively. FAS II products undergo further elongation, desaturation and modification to produce meromycolic acids, while carboxylation of very-long-chain acyl-CoA further elongated by FAS I yields carboxyacyl-CoA (alpha-branch). Mycolic beta-ketoester formed by condensation of the activated meromycolic chain and the carboxylated acyl chain, upon reduction, leads to the mature mycolate, TMM (trehalose monomycolate). Mycolyltransferase (Ag85) then catalyzes the transfer of a mycolate from TMM to the cell wall arabinogalactan and to other TMMs to form mAGP and TDM (trehalose dimycolate), respectively.

Reactions:
* Malonyl-CoA + Acyl-carrier protein => Malonyl-[acyl-carrier protein]. Malonyl-CoA + Acyl-carrier protein <=> CoA + Malonyl-[acyl-carrier protein] (R01626, EC 2.3.1.39). Catalysed by [acyl-carrier-protein] S-malonyltransferase: K7I13_05885.
* Apo-[acyl-carrier protein] => Acyl-carrier protein. CoA + Apo-[acyl-carrier protein] <=> Adenosine 3',5'-bisphosphate + Acyl-carrier protein (R01625, EC 2.7.8.7). Catalysed by holo-[acyl-carrier protein] synthase: K7I13_14845.

Other genes on the map:
* acpP (K7I13_01105): acyl carrier protein [K02078]
